# Q5ZCM3
Organism: Oryza sativa Japonica Group

Receptors in cell-cell communication lists:
C7J409: listed by PlantPhoneDB; from orthologs
Os01g0364100: listed by PlantPhoneDB; from orthologs
Os02g0111600: listed by PlantPhoneDB; from orthologs
Os02g0807800: listed by PlantPhoneDB; from orthologs
Os03g0225700: listed by PlantPhoneDB; from orthologs
Os06g0170100: listed by PlantPhoneDB; from orthologs
Os06g0705200: listed by PlantPhoneDB; from orthologs
Os09g0561600: listed by PlantPhoneDB; from orthologs
Os09g0562600: listed by PlantPhoneDB; from orthologs
Q0DJ78: listed by PlantPhoneDB; from orthologs
Q0J111: listed by PlantPhoneDB; from orthologs
Q0J4N7: listed by PlantPhoneDB; from orthologs
Q0J9H6: listed by PlantPhoneDB; from orthologs
Q5VSC1: listed by PlantPhoneDB; from orthologs
Q5W6V9: listed by PlantPhoneDB; from orthologs
Q5Z8A9: listed by PlantPhoneDB; from orthologs
Q5Z8U0: listed by PlantPhoneDB; from orthologs
Q653C0: listed by PlantPhoneDB; from orthologs
Q653D0: listed by PlantPhoneDB; from orthologs
Q653D1: listed by PlantPhoneDB; from orthologs
Q6K1S9: listed by PlantPhoneDB; from orthologs
Q6K4J3: listed by PlantPhoneDB; from orthologs
Q6Z8Y6: listed by PlantPhoneDB; from orthologs
Q6ZK05: listed by PlantPhoneDB; from orthologs
Q6ZK06: listed by PlantPhoneDB; from orthologs
Q7XKV8: listed by PlantPhoneDB; from orthologs
Q7XMP2: listed by PlantPhoneDB; from orthologs
Q84SY9: listed by PlantPhoneDB; from orthologs